GMP biosynthesis in Enhydra lutris kenyoni

Class: Purine metabolism. Proteins placed by automatic annotation (unreviewed entries).

Sub-pathway: GMP from XMP (L-Gln route)
Step 1 of 1: GMP synthase (glutamine-hydrolyzing) (EC 6.3.5.2). Genes: LOC111149383 (A0A2Y9JLY5)
  XMP + L-glutamine + ATP + H2O = GMP + L-glutamate + AMP + diphosphate + 2 H(+) [RHEA:11680]
